Phosphatidylglycerol biosynthesis in Listeria aquatica FSL S10-1188

Class: Phospholipid metabolism. Proteins placed by automatic annotation (unreviewed entries).

Sub-pathway: phosphatidylglycerol from CDP-diacylglycerol
Step 1 of 2: CDP-diacylglycerol--glycerol-3-phosphate 1-phosphatidyltransferase (EC 2.7.8.5). Genes: MAQA_11226 (W7AQZ2)
  a CDP-1,2-diacyl-sn-glycerol + sn-glycerol 3-phosphate = a 1,2-diacyl-sn-glycero-3-phospho-(1'-sn-glycero-3'-phosphate) + CMP + H(+) [RHEA:12593]
